Organism: Panicum hallii
Source: MapMan bin assignment (PLAZA 5.0)

Component D1/PsbA (1):
Pahal.9G307300

Component D2/PsbD (1):
Pahal.9G306800

Cytochrome b559 heterodimer (3):
Pahal.9G443150, Pahal.8G180500, Pahal.8G180400

Component PsbI (2):
Pahal.9G306900 Pahal.4G159450

MapMan bin: Photosynthesis > photophosphorylation > photosystem II > PS-II complex > reaction center complex
Identifier: 1.1.1.2.1
Parent bin: Photosynthesis > photophosphorylation > photosystem II > PS-II complex
Child terms with annotated genes: Photosynthesis > photophosphorylation > photosystem II > PS-II complex > reaction center complex > component D1/PsbA (1); Photosynthesis > photophosphorylation > photosystem II > PS-II complex > reaction center complex > component D2/PsbD (1); Photosynthesis > photophosphorylation > photosystem II > PS-II complex > reaction center complex > cytochrome b559 heterodimer (3); Photosynthesis > photophosphorylation > photosystem II > PS-II complex > reaction center complex > component PsbI (2)
